Pathway: Novobiocin biosynthesis - Mycolicibacterium tokaiense
KEGG pathway mty00401
Organism: Mycolicibacterium tokaiense (Prokaryotes > Bacteria > Actinomycetota > Mycolicibacterium)
The steps and any description are KEGG's general ones. This genome's genes are matched to them by orthology.
Class: Metabolism > Biosynthesis of other secondary metabolites

## Reactions
- L-Tyrosine <=> 3-(4-Hydroxyphenyl)pyruvate. L-Tyrosine + 2-Oxoglutarate <=> 3-(4-Hydroxyphenyl)pyruvate + L-Glutamate (R00734, EC 2.6.1.9). Catalysed by histidinol-phosphate aminotransferase: pat (MTOK_18650), MTOK_41050, hisC (MTOK_45330).
- Prephenate => 3-(4-Hydroxyphenyl)pyruvate. Prephenate + NAD+ <=> 3-(4-Hydroxyphenyl)pyruvate + CO2 + NADH + H+ (R01728, EC 1.3.1.12). Catalysed by prephenate dehydrogenase: MTOK_19020.
